Pyridoxal 5'-phosphate salvage in Kosakonia oryziphila

Class: Cofactor metabolism. Proteins placed by automatic annotation (unreviewed entries).

Sub-pathway: pyridoxal 5'-phosphate from pyridoxal
Step 1 of 1: pyridoxal kinase (EC 2.7.1.35). Genes: pdxY (GA0061070_103352, A0A1C4FA31)
  pyridoxal + ATP = pyridoxal 5'-phosphate + ADP + H(+) [RHEA:10224]

Sub-pathway: pyridoxal 5'-phosphate from pyridoxine 5'-phosphate
Step 1 of 1: pyridoxal 5'-phosphate synthase (EC 1.4.3.5). Genes: pdxH (GA0061070_103350, A0A1C4FA05)
  pyridoxine 5'-phosphate + O2 = pyridoxal 5'-phosphate + H2O2 [RHEA:15149]
  pyridoxamine 5'-phosphate + O2 + H2O = pyridoxal 5'-phosphate + H2O2 + NH4(+) [RHEA:15817]
